UDP-alpha-D-xylose biosynthesis in Hyella patelloides LEGE 07179

Class: Nucleotide-sugar biosynthesis. Proteins placed by automatic annotation (unreviewed entries).

Other members. Genes: H1P_380004 (A0A563VX62)
